Organism: Citrus clementina
Source: PlantRegMap (part 4 of 4)
Method: promoter scan with the factor's binding motif, no further support

Genes with the motif in their promoter, continued:
Ciclev10024155m.g, Ciclev10008209m.g, Ciclev10027795m.g, Ciclev10026748m.g, Ciclev10004927m.g, Ciclev10004687m.g, Ciclev10008468m.g, Ciclev10010281m.g, Ciclev10008931m.g, Ciclev10020317m.g, Ciclev10011190m.g, Ciclev10027624m.g, Ciclev10016841m.g, Ciclev10018461m.g, Ciclev10002300m.g, Ciclev10027329m.g, Ciclev10029868m.g, Ciclev10014969m.g, Ciclev10021474m.g, Ciclev10006059m.g, Ciclev10005237m.g, Ciclev10032327m.g, Ciclev10020998m.g, Ciclev10030620m.g, Ciclev10010590m.g,
Ciclev10024257m.g, Ciclev10020924m.g, Ciclev10023401m.g, Ciclev10030382m.g, Ciclev10012955m.g, Ciclev10012753m.g, Ciclev10029940m.g, Ciclev10031955m.g, Ciclev10032896m.g, Ciclev10011035m.g, Ciclev10030753m.g, Ciclev10031651m.g, Ciclev10014198m.g, Ciclev10008826m.g, Ciclev10020397m.g, Ciclev10031625m.g, Ciclev10000228m.g, Ciclev10000241m.g, Ciclev10012779m.g, Ciclev10006752m.g, Ciclev10019712m.g, Ciclev10001400m.g, Ciclev10002214m.g, Ciclev10018901m.g, Ciclev10006828m.g,
Ciclev10011836m.g, Ciclev10012178m.g, Ciclev10019932m.g, Ciclev10006926m.g, Ciclev10003463m.g, Ciclev10026848m.g, Ciclev10005603m.g, Ciclev10006679m.g, Ciclev10016011m.g, Ciclev10022082m.g, Ciclev10032137m.g, Ciclev10018856m.g, Ciclev10003160m.g, Ciclev10022516m.g, Ciclev10029527m.g, Ciclev10026814m.g, Ciclev10014176m.g, Ciclev10030337m.g, Ciclev10025448m.g, Ciclev10010433m.g, Ciclev10018755m.g, Ciclev10003746m.g, Ciclev10032232m.g, Ciclev10008583m.g, Ciclev10028647m.g,
Ciclev10007422m.g, Ciclev10027215m.g, Ciclev10021015m.g, Ciclev10007734m.g, Ciclev10021220m.g, Ciclev10004105m.g, Ciclev10031978m.g, Ciclev10008962m.g, Ciclev10031963m.g, Ciclev10025873m.g, Ciclev10004459m.g, Ciclev10005216m.g, Ciclev10032698m.g, Ciclev10021105m.g, Ciclev10025715m.g, Ciclev10013550m.g, Ciclev10000599m.g, Ciclev10001071m.g, Ciclev10031322m.g, Ciclev10018621m.g, Ciclev10022438m.g, Ciclev10010771m.g, Ciclev10018098m.g, Ciclev10031088m.g, Ciclev10017862m.g,
Ciclev10008015m.g, Ciclev10004987m.g, Ciclev10020881m.g, Ciclev10024335m.g, Ciclev10012685m.g, Ciclev10018757m.g, Ciclev10008288m.g, Ciclev10014224m.g, Ciclev10011382m.g, Ciclev10010079m.g, Ciclev10025659m.g, Ciclev10013943m.g, Ciclev10013056m.g, Ciclev10015030m.g, Ciclev10020994m.g, Ciclev10003628m.g, Ciclev10011597m.g, Ciclev10011381m.g, Ciclev10026892m.g, Ciclev10031270m.g, Ciclev10010122m.g, Ciclev10031169m.g, Ciclev10033038m.g, Ciclev10005922m.g, Ciclev10022024m.g,
Ciclev10011911m.g, Ciclev10032298m.g, Ciclev10006785m.g, Ciclev10000862m.g, Ciclev10014943m.g, Ciclev10012958m.g, Ciclev10020702m.g, Ciclev10014273m.g, Ciclev10013741m.g, Ciclev10014531m.g, Ciclev10033025m.g, Ciclev10017141m.g, Ciclev10021645m.g, Ciclev10030442m.g, Ciclev10015796m.g, Ciclev10003050m.g, Ciclev10000459m.g, Ciclev10009502m.g, Ciclev10025466m.g, Ciclev10010222m.g, Ciclev10002989m.g, Ciclev10003259m.g, Ciclev10007873m.g, Ciclev10011338m.g, Ciclev10006804m.g,
Ciclev10007104m.g, Ciclev10000905m.g, Ciclev10019492m.g, Ciclev10015234m.g, Ciclev10029834m.g, Ciclev10025026m.g, Ciclev10030588m.g, Ciclev10005847m.g, Ciclev10023768m.g, Ciclev10018369m.g, Ciclev10010301m.g, Ciclev10002270m.g, Ciclev10028137m.g, Ciclev10023281m.g, Ciclev10005941m.g, Ciclev10017317m.g, Ciclev10007312m.g, Ciclev10010941m.g, Ciclev10012485m.g, Ciclev10033798m.g, Ciclev10027927m.g, Ciclev10001394m.g, Ciclev10017864m.g, Ciclev10024310m.g, Ciclev10006007m.g,
Ciclev10012928m.g, Ciclev10003507m.g, Ciclev10018009m.g, Ciclev10027092m.g, Ciclev10003570m.g, Ciclev10009871m.g, Ciclev10014329m.g, Ciclev10027351m.g, Ciclev10010992m.g, Ciclev10014053m.g, Ciclev10001967m.g, Ciclev10032815m.g, Ciclev10020426m.g, Ciclev10028259m.g, Ciclev10028244m.g, Ciclev10017076m.g, Ciclev10020038m.g, Ciclev10024551m.g, Ciclev10004533m.g, Ciclev10031332m.g, Ciclev10001908m.g, Ciclev10013044m.g, Ciclev10014107m.g, Ciclev10016236m.g, Ciclev10007314m.g,
Ciclev10024886m.g, Ciclev10014430m.g, Ciclev10030130m.g, Ciclev10024766m.g, Ciclev10010182m.g, Ciclev10005561m.g, Ciclev10000277m.g, Ciclev10027973m.g, Ciclev10014617m.g, Ciclev10014963m.g, Ciclev10018122m.g, Ciclev10003113m.g, Ciclev10011315m.g, Ciclev10013238m.g, Ciclev10014052m.g, Ciclev10004642m.g, Ciclev10002407m.g, Ciclev10033510m.g, Ciclev10021025m.g, Ciclev10005698m.g, Ciclev10012352m.g, Ciclev10027148m.g, Ciclev10015208m.g, Ciclev10030304m.g, Ciclev10014022m.g,
Ciclev10013994m.g, Ciclev10020832m.g, Ciclev10010150m.g, Ciclev10011129m.g, Ciclev10018943m.g, Ciclev10007287m.g, Ciclev10033581m.g, Ciclev10031117m.g, Ciclev10014606m.g, Ciclev10015096m.g, Ciclev10023232m.g, Ciclev10009063m.g, Ciclev10017105m.g, Ciclev10021650m.g, Ciclev10015026m.g, Ciclev10018142m.g, Ciclev10014128m.g, Ciclev10029760m.g, Ciclev10003893m.g, Ciclev10010620m.g, Ciclev10026243m.g, Ciclev10017726m.g, Ciclev10009260m.g, Ciclev10021546m.g, Ciclev10007644m.g,
Ciclev10013955m.g, Ciclev10010893m.g, Ciclev10006435m.g, Ciclev10020473m.g, Ciclev10030232m.g, Ciclev10033500m.g, Ciclev10017827m.g, Ciclev10018994m.g, Ciclev10000334m.g, Ciclev10002444m.g, Ciclev10020460m.g, Ciclev10008555m.g, Ciclev10007198m.g, Ciclev10024546m.g, Ciclev10025754m.g, Ciclev10002011m.g, Ciclev10025826m.g, Ciclev10006615m.g, Ciclev10022826m.g, Ciclev10017543m.g, Ciclev10018193m.g, Ciclev10024573m.g, Ciclev10011048m.g, Ciclev10028654m.g, Ciclev10001289m.g,
Ciclev10009382m.g, Ciclev10030129m.g, Ciclev10027463m.g, Ciclev10021418m.g, Ciclev10008038m.g, Ciclev10012974m.g, Ciclev10000748m.g, Ciclev10001909m.g, Ciclev10012737m.g, Ciclev10006625m.g, Ciclev10010350m.g, Ciclev10010011m.g, Ciclev10013417m.g, Ciclev10024441m.g, Ciclev10002260m.g, Ciclev10003249m.g, Ciclev10015230m.g, Ciclev10025641m.g, Ciclev10025674m.g, Ciclev10000162m.g, Ciclev10013394m.g, Ciclev10025461m.g, Ciclev10006559m.g, Ciclev10006496m.g, Ciclev10033597m.g,
Ciclev10013812m.g, Ciclev10024239m.g, Ciclev10011364m.g, Ciclev10029274m.g, Ciclev10015122m.g, Ciclev10004764m.g, Ciclev10026947m.g, Ciclev10028190m.g, Ciclev10017674m.g, Ciclev10016629m.g, Ciclev10023058m.g, Ciclev10031384m.g, Ciclev10020184m.g, Ciclev10027195m.g, Ciclev10022422m.g, Ciclev10013928m.g, Ciclev10007098m.g, Ciclev10033681m.g, Ciclev10020231m.g, Ciclev10022783m.g, Ciclev10004368m.g, Ciclev10016772m.g, Ciclev10026724m.g, Ciclev10027390m.g, Ciclev10021859m.g,
Ciclev10030687m.g, Ciclev10008185m.g, Ciclev10025370m.g, Ciclev10033698m.g, Ciclev10015198m.g, Ciclev10012868m.g, Ciclev10022601m.g, Ciclev10019131m.g, Ciclev10030261m.g, Ciclev10010579m.g, Ciclev10024213m.g, Ciclev10014081m.g, Ciclev10033001m.g, Ciclev10010716m.g, Ciclev10024477m.g, Ciclev10000096m.g, Ciclev10023026m.g, Ciclev10033249m.g, Ciclev10006672m.g, Ciclev10019037m.g, Ciclev10019057m.g, Ciclev10020518m.g, Ciclev10015111m.g, Ciclev10016789m.g, Ciclev10026989m.g,
Ciclev10021032m.g, Ciclev10013007m.g, Ciclev10007952m.g, Ciclev10017085m.g, Ciclev10024891m.g, Ciclev10010228m.g, Ciclev10005946m.g, Ciclev10023868m.g, Ciclev10027876m.g, Ciclev10028053m.g, Ciclev10019598m.g, Ciclev10029509m.g, Ciclev10025640m.g, Ciclev10017723m.g, Ciclev10003627m.g, Ciclev10003847m.g, Ciclev10033625m.g, Ciclev10000014m.g, Ciclev10029775m.g, Ciclev10000539m.g, Ciclev10004398m.g, Ciclev10004667m.g, Ciclev10010543m.g, Ciclev10013952m.g, Ciclev10032807m.g,
Ciclev10000338m.g, Ciclev10023366m.g, Ciclev10013628m.g, Ciclev10018094m.g, Ciclev10025464m.g, Ciclev10005484m.g, Ciclev10008812m.g, Ciclev10019313m.g, Ciclev10021376m.g, Ciclev10024175m.g, Ciclev10018556m.g, Ciclev10011201m.g, Ciclev10009102m.g, Ciclev10003882m.g, Ciclev10002596m.g, Ciclev10025703m.g, Ciclev10019207m.g, Ciclev10002178m.g, Ciclev10033770m.g, Ciclev10013200m.g, Ciclev10003846m.g, Ciclev10009513m.g, Ciclev10032925m.g, Ciclev10013017m.g, Ciclev10019669m.g,
Ciclev10002024m.g, Ciclev10007286m.g, Ciclev10004259m.g, Ciclev10033496m.g, Ciclev10021907m.g, Ciclev10002154m.g, Ciclev10010119m.g, Ciclev10033760m.g, Ciclev10006389m.g, Ciclev10000337m.g, Ciclev10024609m.g, Ciclev10024381m.g, Ciclev10026946m.g, Ciclev10013029m.g, Ciclev10013378m.g, Ciclev10014024m.g, Ciclev10011694m.g, Ciclev10024688m.g, Ciclev10021441m.g, Ciclev10003359m.g, Ciclev10010815m.g, Ciclev10019673m.g, Ciclev10027376m.g, Ciclev10030836m.g, Ciclev10024513m.g,
Ciclev10012121m.g, Ciclev10002113m.g, Ciclev10005444m.g, Ciclev10002254m.g, Ciclev10014117m.g, Ciclev10005909m.g, Ciclev10022533m.g, Ciclev10029639m.g, Ciclev10001766m.g, Ciclev10005194m.g, Ciclev10023737m.g, Ciclev10026505m.g, Ciclev10032215m.g, Ciclev10032782m.g, Ciclev10024105m.g, Ciclev10030398m.g, Ciclev10005866m.g, Ciclev10025846m.g, Ciclev10007403m.g, Ciclev10003331m.g, Ciclev10021336m.g, Ciclev10025265m.g, Ciclev10014072m.g, Ciclev10015448m.g, Ciclev10018827m.g,
Ciclev10024013m.g, Ciclev10024055m.g, Ciclev10024881m.g, Ciclev10027802m.g, Ciclev10010645m.g, Ciclev10002109m.g, Ciclev10019413m.g, Ciclev10014667m.g, Ciclev10027719m.g, Ciclev10002925m.g, Ciclev10024134m.g, Ciclev10010262m.g, Ciclev10021749m.g, Ciclev10004139m.g, Ciclev10005347m.g, Ciclev10003753m.g, Ciclev10005033m.g, Ciclev10030700m.g, Ciclev10010421m.g, Ciclev10025446m.g, Ciclev10007562m.g, Ciclev10003896m.g, Ciclev10021944m.g, Ciclev10023317m.g, Ciclev10027479m.g,
Ciclev10014127m.g, Ciclev10000138m.g, Ciclev10029725m.g, Ciclev10020692m.g, Ciclev10000027m.g, Ciclev10013934m.g, Ciclev10023478m.g, Ciclev10009007m.g, Ciclev10003737m.g, Ciclev10000513m.g, Ciclev10022792m.g, Ciclev10016067m.g, Ciclev10033719m.g, Ciclev10006606m.g, Ciclev10008604m.g, Ciclev10014180m.g, Ciclev10020085m.g, Ciclev10028739m.g, Ciclev10003907m.g, Ciclev10032484m.g, Ciclev10012953m.g, Ciclev10023249m.g, Ciclev10027434m.g, Ciclev10002751m.g, Ciclev10011736m.g,
Ciclev10007298m.g, Ciclev10009487m.g, Ciclev10031535m.g, Ciclev10010641m.g, Ciclev10028655m.g, Ciclev10003313m.g, Ciclev10016497m.g, Ciclev10025390m.g, Ciclev10026754m.g, Ciclev10021509m.g, Ciclev10026060m.g, Ciclev10033840m.g, Ciclev10014178m.g, Ciclev10023898m.g, Ciclev10032372m.g, Ciclev10031645m.g, Ciclev10032269m.g, Ciclev10029628m.g, Ciclev10009879m.g, Ciclev10021489m.g, Ciclev10003819m.g, Ciclev10002312m.g, Ciclev10004419m.g, Ciclev10027136m.g, Ciclev10020385m.g,
Ciclev10023480m.g, Ciclev10006613m.g, Ciclev10026573m.g, Ciclev10025967m.g, Ciclev10032978m.g, Ciclev10018878m.g, Ciclev10018792m.g, Ciclev10000005m.g, Ciclev10019793m.g, Ciclev10026163m.g, Ciclev10027201m.g, Ciclev10031576m.g, Ciclev10019001m.g, Ciclev10005609m.g, Ciclev10033364m.g, Ciclev10025019m.g, Ciclev10013566m.g, Ciclev10014227m.g, Ciclev10017770m.g, Ciclev10025608m.g, Ciclev10003974m.g, Ciclev10027476m.g, Ciclev10006214m.g, Ciclev10005197m.g, Ciclev10010965m.g,
Ciclev10028070m.g, Ciclev10025182m.g, Ciclev10011232m.g, Ciclev10001423m.g, Ciclev10007957m.g, Ciclev10015333m.g, Ciclev10016529m.g, Ciclev10027498m.g, Ciclev10024268m.g, Ciclev10011421m.g, Ciclev10022480m.g, Ciclev10018951m.g, Ciclev10023759m.g, Ciclev10014327m.g, Ciclev10000310m.g, Ciclev10026051m.g, Ciclev10025783m.g, Ciclev10011294m.g, Ciclev10025693m.g, Ciclev10013598m.g, Ciclev10012450m.g, Ciclev10030600m.g, Ciclev10014686m.g, Ciclev10016668m.g, Ciclev10032075m.g,
Ciclev10027055m.g, Ciclev10000579m.g, Ciclev10020097m.g, Ciclev10000010m.g, Ciclev10020852m.g, Ciclev10000789m.g, Ciclev10004970m.g, Ciclev10015656m.g, Ciclev10002702m.g, Ciclev10001672m.g, Ciclev10000638m.g, Ciclev10029905m.g, Ciclev10011082m.g, Ciclev10028832m.g, Ciclev10008953m.g, Ciclev10014201m.g, Ciclev10030388m.g, Ciclev10023569m.g, Ciclev10018007m.g, Ciclev10010172m.g, Ciclev10027367m.g, Ciclev10020733m.g, Ciclev10027515m.g, Ciclev10005086m.g, Ciclev10011444m.g,
Ciclev10031705m.g, Ciclev10000407m.g, Ciclev10029371m.g, Ciclev10031960m.g, Ciclev10032689m.g, Ciclev10022548m.g, Ciclev10018618m.g, Ciclev10008832m.g, Ciclev10026834m.g, Ciclev10025542m.g, Ciclev10024152m.g, Ciclev10033380m.g, Ciclev10032672m.g, Ciclev10023119m.g, Ciclev10026684m.g, Ciclev10007374m.g, Ciclev10023837m.g, Ciclev10014820m.g, Ciclev10009660m.g, Ciclev10010325m.g, Ciclev10019676m.g, Ciclev10022873m.g, Ciclev10017897m.g, Ciclev10014825m.g, Ciclev10023680m.g,
Ciclev10007723m.g, Ciclev10011105m.g, Ciclev10006864m.g, Ciclev10017945m.g, Ciclev10027499m.g, Ciclev10017658m.g, Ciclev10010754m.g, Ciclev10022430m.g, Ciclev10007931m.g, Ciclev10018245m.g, Ciclev10008941m.g, Ciclev10018525m.g, Ciclev10001047m.g, Ciclev10007166m.g, Ciclev10015051m.g, Ciclev10020583m.g, Ciclev10010494m.g, Ciclev10033685m.g, Ciclev10001623m.g, Ciclev10009499m.g, Ciclev10004082m.g, Ciclev10000885m.g, Ciclev10019137m.g, Ciclev10013614m.g, Ciclev10033481m.g,
Ciclev10025428m.g, Ciclev10002365m.g, Ciclev10014373m.g, Ciclev10033049m.g, Ciclev10033339m.g, Ciclev10007959m.g, Ciclev10026489m.g, Ciclev10007965m.g, Ciclev10007837m.g, Ciclev10027827m.g, Ciclev10022947m.g, Ciclev10007728m.g, Ciclev10015132m.g, Ciclev10026810m.g, Ciclev10027138m.g, Ciclev10029807m.g, Ciclev10010857m.g, Ciclev10015033m.g, Ciclev10033211m.g, Ciclev10019627m.g, Ciclev10017773m.g, Ciclev10032268m.g, Ciclev10021475m.g, Ciclev10002089m.g, Ciclev10007029m.g,
Ciclev10004062m.g, Ciclev10033409m.g, Ciclev10019423m.g, Ciclev10004678m.g, Ciclev10033717m.g, Ciclev10015514m.g, Ciclev10002493m.g, Ciclev10005073m.g, Ciclev10014013m.g, Ciclev10024565m.g, Ciclev10024723m.g, Ciclev10016453m.g, Ciclev10019527m.g, Ciclev10018875m.g, Ciclev10005031m.g, Ciclev10025790m.g, Ciclev10019922m.g, Ciclev10007425m.g, Ciclev10001166m.g, Ciclev10024204m.g, Ciclev10002288m.g, Ciclev10007191m.g, Ciclev10031276m.g, Ciclev10022089m.g, Ciclev10016881m.g,
Ciclev10011576m.g, Ciclev10027128m.g, Ciclev10019454m.g, Ciclev10002336m.g, Ciclev10033845m.g, Ciclev10018307m.g, Ciclev10028897m.g, Ciclev10004937m.g, Ciclev10022153m.g, Ciclev10018498m.g, Ciclev10014138m.g, Ciclev10027305m.g, Ciclev10008357m.g, Ciclev10017695m.g, Ciclev10030712m.g, Ciclev10019411m.g, Ciclev10013344m.g, Ciclev10005596m.g, Ciclev10009957m.g, Ciclev10012837m.g, Ciclev10028883m.g, Ciclev10017513m.g, Ciclev10023937m.g, Ciclev10015257m.g, Ciclev10033326m.g,
Ciclev10031608m.g, Ciclev10025879m.g, Ciclev10022618m.g, Ciclev10029408m.g, Ciclev10015702m.g, Ciclev10021988m.g, Ciclev10026207m.g, Ciclev10011847m.g, Ciclev10009151m.g, Ciclev10021443m.g, Ciclev10013866m.g, Ciclev10025108m.g, Ciclev10030757m.g, Ciclev10013196m.g, Ciclev10014119m.g, Ciclev10024661m.g, Ciclev10016312m.g, Ciclev10020909m.g, Ciclev10033720m.g, Ciclev10016357m.g, Ciclev10022113m.g, Ciclev10019543m.g, Ciclev10011504m.g, Ciclev10024256m.g, Ciclev10004131m.g,
Ciclev10007391m.g, Ciclev10027982m.g, Ciclev10029699m.g, Ciclev10019199m.g, Ciclev10024189m.g, Ciclev10018378m.g, Ciclev10030171m.g, Ciclev10033879m.g, Ciclev10026399m.g, Ciclev10001292m.g, Ciclev10015083m.g, Ciclev10022303m.g, Ciclev10018669m.g, Ciclev10021525m.g, Ciclev10019410m.g, Ciclev10027001m.g, Ciclev10000758m.g, Ciclev10023591m.g, Ciclev10016934m.g, Ciclev10010208m.g, Ciclev10017517m.g, Ciclev10022000m.g, Ciclev10005225m.g, Ciclev10032901m.g, Ciclev10014812m.g,
Ciclev10011852m.g, Ciclev10031135m.g, Ciclev10024492m.g, Ciclev10013028m.g, Ciclev10006400m.g, Ciclev10018218m.g, Ciclev10011655m.g, Ciclev10019753m.g, Ciclev10031442m.g, Ciclev10000060m.g, Ciclev10001857m.g, Ciclev10019441m.g, Ciclev10004762m.g, Ciclev10024915m.g, Ciclev10028967m.g, Ciclev10031310m.g, Ciclev10028796m.g, Ciclev10013034m.g, Ciclev10020495m.g, Ciclev10021421m.g, Ciclev10017380m.g, Ciclev10008397m.g, Ciclev10007268m.g, Ciclev10011575m.g, Ciclev10006585m.g,
Ciclev10011497m.g, Ciclev10023107m.g, Ciclev10031554m.g, Ciclev10018714m.g, Ciclev10028670m.g, Ciclev10001565m.g, Ciclev10003912m.g, Ciclev10009285m.g, Ciclev10003265m.g, Ciclev10016499m.g, Ciclev10022680m.g, Ciclev10009607m.g, Ciclev10004046m.g, Ciclev10022123m.g, Ciclev10031034m.g, Ciclev10006070m.g, Ciclev10008544m.g, Ciclev10008619m.g, Ciclev10004347m.g, Ciclev10027153m.g, Ciclev10009245m.g, Ciclev10007809m.g, Ciclev10007505m.g, Ciclev10008846m.g, Ciclev10020360m.g,
Ciclev10015161m.g, Ciclev10023104m.g, Ciclev10007907m.g, Ciclev10027270m.g, Ciclev10019731m.g, Ciclev10011114m.g, Ciclev10003935m.g, Ciclev10030359m.g, Ciclev10015223m.g, Ciclev10004707m.g, Ciclev10017190m.g, Ciclev10011370m.g, Ciclev10002950m.g, Ciclev10011741m.g, Ciclev10005448m.g, Ciclev10026329m.g, Ciclev10027281m.g, Ciclev10026675m.g, Ciclev10013407m.g, Ciclev10032935m.g, Ciclev10031195m.g, Ciclev10017145m.g, Ciclev10030743m.g, Ciclev10003641m.g, Ciclev10028907m.g,
Ciclev10028621m.g, Ciclev10029951m.g, Ciclev10029893m.g, Ciclev10015910m.g, Ciclev10024969m.g, Ciclev10017686m.g, Ciclev10004783m.g, Ciclev10028754m.g, Ciclev10022730m.g, Ciclev10030878m.g, Ciclev10033848m.g, Ciclev10027213m.g, Ciclev10022974m.g, Ciclev10005024m.g, Ciclev10007872m.g, Ciclev10026925m.g, Ciclev10026871m.g, Ciclev10027742m.g, Ciclev10013335m.g, Ciclev10014426m.g, Ciclev10000934m.g, Ciclev10001336m.g, Ciclev10008332m.g, Ciclev10019534m.g, Ciclev10032377m.g,
Ciclev10025921m.g, Ciclev10018332m.g, Ciclev10003947m.g, Ciclev10018102m.g, Ciclev10028148m.g, Ciclev10021928m.g, Ciclev10003330m.g, Ciclev10015516m.g, Ciclev10007663m.g, Ciclev10032286m.g, Ciclev10004942m.g, Ciclev10010703m.g, Ciclev10006528m.g, Ciclev10032055m.g, Ciclev10007708m.g, Ciclev10007764m.g, Ciclev10009740m.g, Ciclev10029068m.g, Ciclev10002280m.g, Ciclev10002050m.g, Ciclev10015287m.g, Ciclev10033220m.g, Ciclev10007141m.g, Ciclev10023516m.g, Ciclev10021823m.g,
Ciclev10033535m.g, Ciclev10018205m.g, Ciclev10002618m.g, Ciclev10014684m.g, Ciclev10008557m.g, Ciclev10023188m.g, Ciclev10003700m.g, Ciclev10007633m.g, Ciclev10023455m.g, Ciclev10002303m.g, Ciclev10021961m.g, Ciclev10029234m.g, Ciclev10001140m.g, Ciclev10023066m.g, Ciclev10007637m.g, Ciclev10000352m.g, Ciclev10007049m.g, Ciclev10009629m.g, Ciclev10024404m.g, Ciclev10006231m.g, Ciclev10031288m.g, Ciclev10019033m.g, Ciclev10032466m.g, Ciclev10011001m.g, Ciclev10017676m.g,
Ciclev10033813m.g, Ciclev10031793m.g, Ciclev10020625m.g, Ciclev10033991m.g, Ciclev10033889m.g, Ciclev10033818m.g, Ciclev10014130m.g, Ciclev10009016m.g, Ciclev10019250m.g, Ciclev10023027m.g, Ciclev10024855m.g, Ciclev10012008m.g, Ciclev10011920m.g, Ciclev10020094m.g, Ciclev10031433m.g, Ciclev10021225m.g, Ciclev10033564m.g, Ciclev10031854m.g, Ciclev10003805m.g, Ciclev10023793m.g, Ciclev10006957m.g, Ciclev10020547m.g, Ciclev10015799m.g, Ciclev10021384m.g, Ciclev10007423m.g,
Ciclev10013525m.g, Ciclev10027054m.g, Ciclev10007250m.g, Ciclev10029439m.g, Ciclev10015527m.g, Ciclev10027427m.g, Ciclev10023875m.g, Ciclev10029843m.g, Ciclev10022922m.g, Ciclev10013048m.g, Ciclev10014878m.g, Ciclev10012981m.g, Ciclev10032073m.g, Ciclev10009089m.g, Ciclev10008484m.g, Ciclev10014100m.g, Ciclev10031009m.g, Ciclev10032329m.g, Ciclev10017879m.g, Ciclev10025465m.g, Ciclev10019959m.g, Ciclev10021090m.g, Ciclev10009585m.g, Ciclev10027587m.g, Ciclev10019330m.g,
Ciclev10018980m.g, Ciclev10017072m.g, Ciclev10030482m.g, Ciclev10021586m.g, Ciclev10024085m.g, Ciclev10032941m.g, Ciclev10027608m.g, Ciclev10024655m.g, Ciclev10005789m.g, Ciclev10008308m.g, Ciclev10010354m.g, Ciclev10006871m.g, Ciclev10016434m.g, Ciclev10002740m.g, Ciclev10010958m.g, Ciclev10017033m.g, Ciclev10033227m.g, Ciclev10010167m.g, Ciclev10013605m.g, Ciclev10023722m.g, Ciclev10028719m.g, Ciclev10023243m.g, Ciclev10020453m.g, Ciclev10027303m.g, Ciclev10016955m.g,
Ciclev10010916m.g, Ciclev10016210m.g, Ciclev10004825m.g, Ciclev10000554m.g, Ciclev10024744m.g, Ciclev10008607m.g, Ciclev10002584m.g, Ciclev10024637m.g, Ciclev10004380m.g, Ciclev10022547m.g, Ciclev10004080m.g, Ciclev10030523m.g, Ciclev10025599m.g, Ciclev10012845m.g, Ciclev10021345m.g, Ciclev10000301m.g, Ciclev10033635m.g, Ciclev10012248m.g, Ciclev10005618m.g, Ciclev10025564m.g, Ciclev10017933m.g, Ciclev10013328m.g, Ciclev10015549m.g, Ciclev10012950m.g, Ciclev10013939m.g,
Ciclev10010812m.g, Ciclev10029213m.g, Ciclev10030360m.g, Ciclev10003111m.g, Ciclev10009411m.g, Ciclev10019986m.g, Ciclev10006861m.g, Ciclev10028539m.g, Ciclev10030079m.g, Ciclev10006339m.g, Ciclev10007654m.g, Ciclev10019041m.g, Ciclev10029782m.g, Ciclev10002620m.g, Ciclev10014116m.g, Ciclev10011861m.g, Ciclev10014347m.g, Ciclev10011319m.g, Ciclev10024146m.g, Ciclev10010710m.g, Ciclev10000593m.g, Ciclev10014079m.g, Ciclev10015967m.g, Ciclev10032492m.g, Ciclev10028624m.g,
Ciclev10016161m.g, Ciclev10000975m.g, Ciclev10017759m.g, Ciclev10028150m.g, Ciclev10017637m.g, Ciclev10015896m.g, Ciclev10029855m.g, Ciclev10003362m.g, Ciclev10027823m.g, Ciclev10018919m.g, Ciclev10009897m.g, Ciclev10003543m.g, Ciclev10001022m.g, Ciclev10018746m.g, Ciclev10016060m.g, Ciclev10018775m.g, Ciclev10010777m.g, Ciclev10014169m.g, Ciclev10003021m.g, Ciclev10006767m.g, Ciclev10001088m.g, Ciclev10017427m.g, Ciclev10005360m.g, Ciclev10022126m.g, Ciclev10022036m.g,
Ciclev10011960m.g, Ciclev10019797m.g, Ciclev10012166m.g, Ciclev10012047m.g, Ciclev10018593m.g, Ciclev10033865m.g, Ciclev10026516m.g, Ciclev10007158m.g, Ciclev10010546m.g, Ciclev10012584m.g, Ciclev10000141m.g, Ciclev10032798m.g, Ciclev10021106m.g, Ciclev10030867m.g, Ciclev10020957m.g, Ciclev10019794m.g, Ciclev10031035m.g, Ciclev10025341m.g, Ciclev10017097m.g, Ciclev10020377m.g, Ciclev10012337m.g, Ciclev10033861m.g, Ciclev10003738m.g, Ciclev10033783m.g, Ciclev10016457m.g,
Ciclev10023393m.g, Ciclev10008581m.g, Ciclev10000527m.g, Ciclev10028366m.g, Ciclev10030092m.g, Ciclev10004844m.g, Ciclev10024743m.g, Ciclev10018305m.g, Ciclev10008579m.g, Ciclev10030362m.g, Ciclev10029503m.g, Ciclev10013793m.g, Ciclev10024782m.g, Ciclev10003955m.g, Ciclev10022339m.g, Ciclev10018692m.g, Ciclev10012934m.g, Ciclev10018877m.g, Ciclev10007055m.g, Ciclev10025724m.g, Ciclev10028631m.g, Ciclev10013444m.g, Ciclev10013851m.g, Ciclev10015086m.g, Ciclev10000608m.g,
Ciclev10018843m.g, Ciclev10024831m.g, Ciclev10009643m.g, Ciclev10019546m.g, Ciclev10028602m.g, Ciclev10015053m.g, Ciclev10007384m.g, Ciclev10004480m.g, Ciclev10002836m.g, Ciclev10030021m.g, Ciclev10000617m.g, Ciclev10024795m.g, Ciclev10017068m.g, Ciclev10014852m.g, Ciclev10006850m.g, Ciclev10033922m.g, Ciclev10007975m.g, Ciclev10024732m.g, Ciclev10020549m.g, Ciclev10008737m.g, Ciclev10018386m.g, Ciclev10023773m.g, Ciclev10032986m.g, Ciclev10026998m.g, Ciclev10000389m.g,
Ciclev10021260m.g, Ciclev10025910m.g, Ciclev10006891m.g, Ciclev10018495m.g, Ciclev10013013m.g, Ciclev10003480m.g, Ciclev10016477m.g, Ciclev10028908m.g, Ciclev10004147m.g, Ciclev10000902m.g, Ciclev10021908m.g, Ciclev10029263m.g, Ciclev10013340m.g, Ciclev10033424m.g, Ciclev10015576m.g, Ciclev10002204m.g, Ciclev10013296m.g, Ciclev10011949m.g, Ciclev10013510m.g, Ciclev10011260m.g, Ciclev10007457m.g, Ciclev10031446m.g, Ciclev10003744m.g, Ciclev10001121m.g, Ciclev10013130m.g,
Ciclev10029366m.g, Ciclev10025373m.g, Ciclev10011453m.g, Ciclev10012094m.g, Ciclev10019301m.g, Ciclev10025430m.g, Ciclev10033663m.g, Ciclev10030050m.g, Ciclev10007727m.g, Ciclev10004125m.g, Ciclev10015280m.g, Ciclev10018084m.g, Ciclev10025338m.g, Ciclev10026054m.g, Ciclev10005740m.g, Ciclev10008356m.g, Ciclev10027763m.g, Ciclev10014750m.g, Ciclev10009224m.g, Ciclev10019458m.g, Ciclev10008758m.g, Ciclev10018268m.g, Ciclev10020442m.g, Ciclev10000382m.g, Ciclev10019528m.g,
Ciclev10000147m.g, Ciclev10017197m.g, Ciclev10021296m.g, Ciclev10015088m.g, Ciclev10012632m.g, Ciclev10018472m.g, Ciclev10028100m.g, Ciclev10017188m.g, Ciclev10007389m.g, Ciclev10024109m.g, Ciclev10033157m.g, Ciclev10026354m.g, Ciclev10031354m.g, Ciclev10021185m.g, Ciclev10031263m.g, Ciclev10031885m.g, Ciclev10021347m.g, Ciclev10012858m.g, Ciclev10027894m.g, Ciclev10007177m.g, Ciclev10015488m.g, Ciclev10001250m.g, Ciclev10002531m.g, Ciclev10003621m.g, Ciclev10021259m.g,
Ciclev10030202m.g, Ciclev10006931m.g, Ciclev10020517m.g, Ciclev10027417m.g, Ciclev10033163m.g, Ciclev10019363m.g, Ciclev10014409m.g, Ciclev10020241m.g, Ciclev10014283m.g, Ciclev10004299m.g, Ciclev10019452m.g, Ciclev10022697m.g, Ciclev10019433m.g, Ciclev10005060m.g, Ciclev10027088m.g, Ciclev10027777m.g, Ciclev10029545m.g, Ciclev10006717m.g, Ciclev10020251m.g, Ciclev10007795m.g, Ciclev10013528m.g, Ciclev10028389m.g, Ciclev10017480m.g, Ciclev10014382m.g, Ciclev10002826m.g,
Ciclev10029609m.g, Ciclev10021320m.g, Ciclev10029109m.g, Ciclev10025230m.g, Ciclev10020943m.g, Ciclev10019186m.g, Ciclev10008420m.g, Ciclev10011529m.g, Ciclev10027859m.g, Ciclev10001644m.g, Ciclev10001989m.g, Ciclev10020161m.g, Ciclev10014131m.g, Ciclev10013153m.g, Ciclev10019532m.g, Ciclev10026662m.g, Ciclev10028910m.g, Ciclev10018327m.g, Ciclev10003411m.g, Ciclev10021149m.g, Ciclev10032532m.g, Ciclev10015064m.g, Ciclev10000889m.g, Ciclev10003905m.g, Ciclev10018194m.g,
Ciclev10004963m.g, Ciclev10010220m.g, Ciclev10007718m.g, Ciclev10028267m.g, Ciclev10026990m.g, Ciclev10000255m.g, Ciclev10007698m.g, Ciclev10019525m.g, Ciclev10029477m.g, Ciclev10006473m.g, Ciclev10012906m.g, Ciclev10003285m.g, Ciclev10023621m.g, Ciclev10030960m.g, Ciclev10013391m.g, Ciclev10016094m.g, Ciclev10029943m.g, Ciclev10000084m.g, Ciclev10017032m.g, Ciclev10002332m.g, Ciclev10033337m.g, Ciclev10026699m.g, Ciclev10006982m.g, Ciclev10021340m.g, Ciclev10028169m.g,
Ciclev10012256m.g, Ciclev10008206m.g, Ciclev10004255m.g, Ciclev10023550m.g, Ciclev10023144m.g, Ciclev10004874m.g, Ciclev10030266m.g, Ciclev10030667m.g, Ciclev10033832m.g, Ciclev10008040m.g, Ciclev10007886m.g, Ciclev10014331m.g, Ciclev10032080m.g, Ciclev10010841m.g, Ciclev10011383m.g, Ciclev10022720m.g, Ciclev10012698m.g, Ciclev10006346m.g, Ciclev10015879m.g, Ciclev10011430m.g, Ciclev10023082m.g, Ciclev10031785m.g, Ciclev10021280m.g, Ciclev10013829m.g, Ciclev10016922m.g,
Ciclev10026076m.g, Ciclev10010755m.g, Ciclev10027855m.g, Ciclev10008789m.g, Ciclev10017201m.g, Ciclev10009763m.g, Ciclev10007883m.g, Ciclev10014433m.g, Ciclev10023909m.g, Ciclev10000275m.g, Ciclev10005061m.g, Ciclev10010112m.g, Ciclev10005439m.g, Ciclev10032850m.g, Ciclev10018228m.g, Ciclev10032165m.g, Ciclev10003892m.g, Ciclev10019758m.g, Ciclev10023305m.g, Ciclev10031457m.g, Ciclev10018201m.g, Ciclev10007991m.g, Ciclev10016932m.g, Ciclev10013931m.g, Ciclev10031414m.g,
Ciclev10033753m.g, Ciclev10015028m.g, Ciclev10003495m.g, Ciclev10006721m.g, Ciclev10027752m.g, Ciclev10028922m.g

Regulon: Ciclev10017466m.g targets
